A KEGG organism pathway
Organism: Phnomibacter ginsenosidimutans (Prokaryotes > Bacteria > Bacteroidota > Phnomibacter)
Genes are placed on KEGG's reference pathway by orthology. The organism may not use every step.
Only part of this genome's gene assignments is listed here.

[Genes]
- pfkA (GLV81_07230): 6-phosphofructokinase [K00850; EC 2.7.1.11]
- GLV81_07190: polyribonucleotide nucleotidyltransferase [K00962; EC 2.7.7.8]
- GLV81_12415: HD domain-containing protein [K00970; EC 2.7.7.19]
- GLV81_02950: phosphopyruvate hydratase [K01689; EC 4.2.1.11]
- recQ (GLV81_00950): DNA helicase RecQ [K03654; EC 5.6.2.4]
- GLV81_16415: RecQ family ATP-dependent DNA helicase [K03654; EC 5.6.2.4]
- dnaK (GLV81_06855): molecular chaperone DnaK [K04043]
- groL (GLV81_06260): chaperonin GroEL [K04077; EC 5.6.1.7]
- GLV81_08090: DEAD/DEAH box helicase [K05592; EC 5.6.2.7]
- GLV81_00580: DEAD/DEAH box helicase [K11927; EC 5.6.2.7]
- GLV81_03435: DEAD/DEAH box helicase [K11927; EC 5.6.2.7]
- GLV81_18765: DEAD/DEAH box helicase [K11927; EC 5.6.2.7]
- rnr (GLV81_06480): ribonuclease R [K12573; EC 3.1.13.1]
- rny (GLV81_16605): ribonucrease Y [K18682; EC 3.1.-.-]

The pathway described above: RNA degradation - Phnomibacter ginsenosidimutans
KEGG pathway fls03018
Class: Genetic Information Processing > Folding, sorting and degradation

The correct processing, quality control and turnover of cellular RNA molecules are critical to many aspects in the expression of genetic information. In eukaryotes, two major pathways of mRNA decay exist and both pathways are initiated by poly(A) shortening of the mRNA. In the 5' to 3' pathway, this is followed by decapping which then permits the 5' to 3' exonucleolytic degradation of transcripts. In the 3' to 5' pathway, the exosome, a large multisubunit complex, plays a key role. The exosome exists in archaeal cells, too. In bacteria, endoribonuclease E, a key enzyme involved in RNA decay and processing, organizes a protein complex called degradosome. RNase E or R interacts with the phosphate-dependent exoribonuclease polynucleotide phosphorylase, DEAD-box helicases, and additional factors in the RNA-degrading complex.
